Membrane Lipid Metabolism in Acidiphilium multivorum AIU301
Subsystem of EMBL GEMs Acidiphilium multivorum AIU301, a genome-scale metabolic model of Acidiphilium multivorum AIU301. It holds 53 reactions and 32 genes.
The model file names no subsystems; reactions are grouped by the subsystem or pathway that their identifiers have in BiGG, VMH, KEGG or MetaCyc, so a group may be only a fragment of its pathway.

- Butanoyl-CoA + Flavin adenine dinucleotide oxidized ⇌ Crotonoyl-CoA + Flavin adenine dinucleotide reduced in the cytosol. Acyl-CoA dehydrogenase (butanoyl-CoA) (EC 1.3.99.3), encoded by WP_011941385.1 or WP_013639122.1 or WP_013639277.1 or WP_013639877.1 or WP_013639906.1 or WP_013640081.1.
- (S)-3-Hydroxybutanoyl-CoA ⇌ Crotonoyl-CoA + H2O in the cytosol. 3-hydroxyacyl-CoA dehydratase (3-hydroxybutanoyl-CoA) (EC 4.2.1.55), encoded by WP_007421890.1 or WP_011941683.1 or WP_013635044.1 or WP_013639279.1 or WP_013640998.1.
- Flavin adenine dinucleotide oxidized + Hexanoyl-CoA (n-C6:0CoA) ⇌ Flavin adenine dinucleotide reduced + Trans-Hex-2-enoyl-CoA in the cytosol. Acyl-CoA dehydrogenase (hexanoyl-CoA) (EC 1.3.99.3), encoded by WP_011941385.1 or WP_013639122.1 or WP_013639277.1 or WP_013639877.1 or WP_013639906.1 or WP_013640081.1.
- (S)-3-Hydroxyhexanoyl-CoA ⇌ H2O + Trans-Hex-2-enoyl-CoA in the cytosol. 3-hydroxyacyl-CoA dehydratase (3-hydroxyhexanoyl-CoA) (EC 4.2.1.74), encoded by WP_007421890.1 or WP_011941683.1 or WP_013635044.1 or WP_013640998.1.
- Flavin adenine dinucleotide oxidized + Octanoyl-CoA (n-C8:0CoA) ⇌ Flavin adenine dinucleotide reduced + Trans-Oct-2-enoyl-CoA in the cytosol. Acyl-CoA dehydrogenase (octanoyl-CoA) (EC 1.3.99.3), encoded by WP_011941385.1 or WP_013639122.1 or WP_013639277.1 or WP_013639906.1 or WP_013640081.1.
- (S)-3-Hydroxyoctanoyl-CoA ⇌ H2O + Trans-Oct-2-enoyl-CoA in the cytosol. 3-hydroxyacyl-CoA dehydratase (3-hydroxyoctanoyl-CoA) (EC 4.2.1.74), encoded by WP_007421890.1 or WP_011941683.1 or WP_013635044.1 or WP_013640998.1.
- Dodecanoyl-CoA (n-C12:0CoA) + Flavin adenine dinucleotide oxidized → Trans-Dodec-2-enoyl-CoA + Flavin adenine dinucleotide reduced in the cytosol. Acyl-CoA dehydrogenase (dodecanoyl-CoA) (EC 1.3.99.3), encoded by WP_011941385.1 or WP_013639122.1 or WP_013639277.1 or WP_013639906.1 or WP_013640081.1.
- (S)-3-Hydroxydodecanoyl-CoA ⇌ Trans-Dodec-2-enoyl-CoA + H2O in the cytosol. 3-hydroxyacyl-CoA dehydratase (3-hydroxydodecanoyl-CoA) (EC 4.2.1.74), encoded by WP_007421890.1 or WP_011941683.1 or WP_013635044.1 or WP_013640998.1.
- Flavin adenine dinucleotide oxidized + Tetradecanoyl-CoA (n-C14:0CoA) ⇌ Flavin adenine dinucleotide reduced + Trans-Tetradec-2-enoyl-CoA in the cytosol. Acyl-CoA dehydrogenase (tetradecanoyl-CoA) (EC 1.3.99.3), encoded by WP_011941385.1 or WP_013639122.1 or WP_013639277.1 or WP_013639906.1 or WP_013640081.1.
- Tetradecenoyl-CoA (n-C14:1CoA) ⇌ Trans-Tetradec-2-enoyl-CoA in the cytosol. 3-cis-2-trans-enoyl-CoA isomerase (EC 5.3.3.8), encoded by WP_011941683.1 or WP_013635044.1 or WP_013640998.1 or WP_041665223.1.
- (S)-3-Hydroxytetradecanoyl-CoA ⇌ H2O + Trans-Tetradec-2-enoyl-CoA in the cytosol. 3-hydroxyacyl-CoA dehydratase (3-hydroxytetradecanoyl-CoA) (EC 4.2.1.74), encoded by WP_007421890.1 or WP_011941683.1 or WP_013635044.1 or WP_013640998.1.
- Flavin adenine dinucleotide oxidized + Stearoyl-CoA (n-C18:0CoA) ⇌ Flavin adenine dinucleotide reduced + Trans-Octadec-2-enoyl-CoA in the cytosol. Acyl-CoA dehydrogenase (octadecanoyl-CoA), encoded by WP_011941385.1 or WP_013639122.1 or WP_013639277.1 or WP_013639906.1 or WP_013640081.1.
- Octadecenoyl-CoA (n-C18:1CoA) ⇌ Trans-Octadec-2-enoyl-CoA in the cytosol. 3-cis-2-trans-enoyl-CoA isomerase (EC 5.3.3.8), encoded by WP_011941683.1 or WP_013635044.1 or WP_013640998.1 or WP_041665223.1.
- (S)-3-Hydroxyoctadecanoyl-CoA ⇌ H2O + Trans-Octadec-2-enoyl-CoA in the cytosol. 3-hydroxyacyl-CoA dehydratase (3-hydroxyoctadecanoyl-CoA) (EC 4.2.1.134), encoded by WP_011941683.1 or WP_013635044.1 or WP_013640998.1.
- Hexadecenoyl-CoA (n-C16:1CoA) ⇌ Trans-Hexadec-2-enoyl-CoA in the cytosol. 3-cis-2-trans-enoyl-CoA isomerase (EC 5.3.3.8), encoded by WP_011941683.1 or WP_013635044.1 or WP_013640998.1 or WP_041665223.1.
- Flavin adenine dinucleotide oxidized + Palmitoyl-CoA (n-C16:0CoA) ⇌ Flavin adenine dinucleotide reduced + Trans-Hexadec-2-enoyl-CoA in the cytosol. Acyl-CoA dehydrogenase (hexadecanoyl-CoA) (EC 1.3.99.3), encoded by WP_011941385.1 or WP_013639122.1 or WP_013639277.1 or WP_013639906.1 or WP_013640081.1.
- (S)-3-Hydroxyhexadecanoyl-CoA ⇌ H2O + Trans-Hexadec-2-enoyl-CoA in the cytosol. 3-hydroxyacyl-CoA dehydratase (3-hydroxyhexadecanoyl-CoA) (EC 4.2.1.74), encoded by WP_007421890.1 or WP_011941683.1 or WP_013635044.1 or WP_013640998.1.
- 2 Acetyl-CoA ⇌ Acetoacetyl-CoA + Coenzyme A in the cytosol. Acetyl-CoA C-acetyltransferase (EC 2.3.1.9), encoded by WP_007423901.1 or WP_013639903.1 or WP_013640414.1 or WP_013640638.1 or WP_013640803.1.
- Acetoacetyl-CoA + H+ + Nicotinamide adenine dinucleotide - reduced ⇌ (S)-3-Hydroxybutanoyl-CoA + Nicotinamide adenine dinucleotide in the cytosol. 3-hydroxyacyl-CoA dehydrogenase (acetoacetyl-CoA) (EC 1.1.1.35), encoded by WP_013639221.1 or WP_013641019.1.
- (S)-3-Hydroxybutanoyl-CoA + Nicotinamide adenine dinucleotide → Acetoacetyl-CoA + H+ + Nicotinamide adenine dinucleotide - reduced in the cytosol. 3-hydroxyacyl-CoA dehydrogenase (acetoacetyl-CoA) (EC 1.1.1.35), encoded by WP_013639279.1 or WP_013639874.1 or WP_041665223.1.
- Acetoacetyl-CoA + Coenzyme A → 2 Acetyl-CoA in the cytosol. 3-ketoacyl-CoA thiolase (EC 2.3.1.9), encoded by WP_013639903.1.
- Acetyl-CoA + Butanoyl-CoA ⇌ 3-Oxohexanoyl-CoA + Coenzyme A in the cytosol. Acetyl-CoA C-acyltransferase (butanoyl-CoA) (r) (EC 2.3.1.9), encoded by WP_013639120.1 or WP_013639903.1.
- 3-Oxohexanoyl-CoA + H+ + Nicotinamide adenine dinucleotide - reduced ⇌ (S)-3-Hydroxyhexanoyl-CoA + Nicotinamide adenine dinucleotide in the cytosol. 3-hydroxyacyl-CoA dehydrogenase (3-oxohexanoyl-CoA) (EC 1.1.1.35), encoded by WP_013639121.1 or WP_013639221.1 or WP_013641019.1.
- (S)-3-Hydroxyhexanoyl-CoA + Nicotinamide adenine dinucleotide → 3-Oxohexanoyl-CoA + H+ + Nicotinamide adenine dinucleotide - reduced in the cytosol. 3-hydroxyacyl-CoA dehydrogenase (3-oxohexanoyl-CoA) (EC 1.1.1.35), encoded by WP_013639874.1 or WP_041665223.1.
- Acetyl-CoA + Hexanoyl-CoA (n-C6:0CoA) ⇌ 3-Oxooctanoyl-CoA + Coenzyme A in the cytosol. Acetyl-CoA C-acyltransferase (hexanoyl-CoA) (r) (EC 2.3.1.9), encoded by WP_013639120.1 or WP_013639903.1.
- 3-Oxooctanoyl-CoA + H+ + Nicotinamide adenine dinucleotide - reduced ⇌ (S)-3-Hydroxyoctanoyl-CoA + Nicotinamide adenine dinucleotide in the cytosol. 3-hydroxyacyl-CoA dehydrogenase (3-oxooctanoyl-CoA) (EC 1.1.1.35), encoded by WP_013639121.1 or WP_013639221.1 or WP_013641019.1.
- (S)-3-Hydroxyoctanoyl-CoA + Nicotinamide adenine dinucleotide → 3-Oxooctanoyl-CoA + H+ + Nicotinamide adenine dinucleotide - reduced in the cytosol. 3-hydroxyacyl-CoA dehydrogenase (3-oxooctanoyl-CoA) (EC 1.1.1.35), encoded by WP_013639874.1 or WP_041665223.1.
- Acetyl-CoA + Octanoyl-CoA (n-C8:0CoA) ⇌ 3-Oxodecanoyl-CoA + Coenzyme A in the cytosol. Acetyl-CoA C-acyltransferase (octanoyl-CoA) (r) (EC 2.3.1.9), encoded by WP_013639120.1 or WP_013639903.1.
- 3-Oxodecanoyl-CoA + H+ + Nicotinamide adenine dinucleotide - reduced ⇌ (S)-3-Hydroxydecanoyl-CoA + Nicotinamide adenine dinucleotide in the cytosol. 3-hydroxyacyl-CoA dehydrogenase (3-oxodecanoyl-CoA) (EC 1.1.1.35), encoded by WP_013639121.1 or WP_013639221.1 or WP_013641019.1.
- (S)-3-Hydroxydecanoyl-CoA ⇌ Trans-Dec-2-enoyl-CoA + H2O in the cytosol. 3-hydroxyacyl-CoA dehydratase (3-hydroxydecanoyl-CoA) (EC 4.2.1.74), encoded by WP_007421890.1 or WP_011941683.1 or WP_013635044.1 or WP_013640998.1.
- Decanoyl-CoA (n-C10:0CoA) + Flavin adenine dinucleotide oxidized ⇌ Trans-Dec-2-enoyl-CoA + Flavin adenine dinucleotide reduced in the cytosol. Acyl-CoA dehydrogenase (decanoyl-CoA) (EC 1.3.99.3), encoded by WP_011941385.1 or WP_013639122.1 or WP_013639277.1 or WP_013639906.1 or WP_013640081.1.
- (S)-3-Hydroxydecanoyl-CoA + Nicotinamide adenine dinucleotide → 3-Oxodecanoyl-CoA + H+ + Nicotinamide adenine dinucleotide - reduced in the cytosol. 3-hydroxyacyl-CoA dehydrogenase (3-oxodecanoyl-CoA) (EC 1.1.1.35), encoded by WP_013639874.1 or WP_041665223.1.
- Acetyl-CoA + Dodecanoyl-CoA (n-C12:0CoA) ⇌ 3-Oxotetradecanoyl-CoA + Coenzyme A in the cytosol. Acetyl-CoA C-acyltransferase (dodecanoyl-CoA) (r) (EC 2.3.1.9), encoded by WP_013639903.1.
- 3-Oxotetradecanoyl-CoA + H+ + Nicotinamide adenine dinucleotide - reduced ⇌ (S)-3-Hydroxytetradecanoyl-CoA + Nicotinamide adenine dinucleotide in the cytosol. 3-hydroxyacyl-CoA dehydrogenase (3-oxotetradecanoyl-CoA) (EC 1.1.1.35), encoded by WP_013639121.1 or WP_013639221.1 or WP_013641019.1.
- (S)-3-Hydroxytetradecanoyl-CoA + Nicotinamide adenine dinucleotide → 3-Oxotetradecanoyl-CoA + H+ + Nicotinamide adenine dinucleotide - reduced in the cytosol. 3-hydroxyacyl-CoA dehydrogenase (3-oxotetradecanoyl-CoA) (EC 1.1.1.35), encoded by WP_013639874.1 or WP_041665223.1.
- Acetyl-CoA + Tetradecanoyl-CoA (n-C14:0CoA) ⇌ 3-Oxohexadecanoyl-CoA + Coenzyme A in the cytosol. Acetyl-CoA C-acyltransferase (tetradecanoyl-CoA) (r) (EC 2.3.1.9), encoded by WP_013639120.1 or WP_013639903.1.
- 3-Oxohexadecanoyl-CoA + H+ + Nicotinamide adenine dinucleotide - reduced ⇌ (S)-3-Hydroxyhexadecanoyl-CoA + Nicotinamide adenine dinucleotide in the cytosol. 3-hydroxyacyl-CoA dehydrogenase (3-oxohexadecanoyl-CoA) (EC 1.1.1.35), encoded by WP_013639121.1 or WP_013639221.1 or WP_013641019.1.
- (S)-3-Hydroxyhexadecanoyl-CoA + Nicotinamide adenine dinucleotide → 3-Oxohexadecanoyl-CoA + H+ + Nicotinamide adenine dinucleotide - reduced in the cytosol. 3-hydroxyacyl-CoA dehydrogenase (3-oxohexadecanoyl-CoA) (EC 1.1.1.35), encoded by WP_013639874.1 or WP_041665223.1.
- 3-Oxooctadecanoyl-CoA + Coenzyme A ⇌ Acetyl-CoA + Palmitoyl-CoA (n-C16:0CoA) in the cytosol. Acetyl-CoA acyltransferase (hexadecanoyl-CoA), (r), encoded by WP_013639903.1.
- Acetyl-CoA + ATP + Bicarbonate → ADP + H+ + Malonyl-CoA + Phosphate in the cytosol. Acetyl-CoA carboxylase (EC 6.4.1.2), encoded by WP_007422854.1 and WP_007423469.1 and WP_013640790.1 and WP_013640791.1.
- Acyl carrier protein + Malonyl-CoA ⇌ Coenzyme A + Malonyl-[acyl-carrier protein] in the cytosol. Malonyl-CoA-ACP transacylase (EC 2.3.1.86), encoded by WP_013640063.1.
- Acetyl-ACP + H+ + Malonyl-[acyl-carrier protein] → Acyl carrier protein + Acetoacetyl-ACP + CO2 in the cytosol. Beta-ketoacyl-ACP synthase (EC 2.3.1.86), encoded by WP_011942307.1 or WP_013639288.1.
- Acyl carrier protein + Acetyl-CoA ⇌ Acetyl-ACP + Coenzyme A in the cytosol. Acetyl-CoA ACP transacylase (EC 2.3.1.86), encoded by WP_011942307.1 or WP_013639288.1 or (WP_007422686.1 and WP_013639288.1).
- Acetyl-CoA + H+ + Malonyl-[acyl-carrier protein] → Acetoacetyl-ACP + CO2 + Coenzyme A in the cytosol. Beta-ketoacyl-ACP synthase (2) (EC 2.3.1.180), encoded by WP_011942307.1 or WP_013639288.1.
- Dodecanoyl-ACP (n-C12:0ACP) + 2 H+ + Malonyl-[acyl-carrier protein] + Nicotinamide adenine dinucleotide phosphate - reduced → (R)-3-Hydroxytetradecanoyl-[acyl-carrier protein] + Acyl carrier protein + CO2 + Nicotinamide adenine dinucleotide phosphate in the cytosol. 3-hydroxy-myristoyl-ACP synthesis, encoded by WP_007422685.1 and WP_011942307.1.
- H+ + Malonyl-[acyl-carrier protein] → Acetyl-ACP + CO2 in the cytosol. Malonyl-ACP decarboxylase (EC 4.1.1.87), encoded by WP_011942307.1 or WP_013639288.1.
- 3-Oxododecanoyl-CoA + Coenzyme A → Acetyl-CoA + Decanoyl-CoA (n-C10:0CoA) in the cytosol. Acetyl-CoA C-acyltransferase (decanoyl-CoA) (r) (EC 2.3.1.9), encoded by WP_013639903.1.
- H2O + 0.02 CDPdiacylglycerol (E coli) → CMP + 2 H+ + 0.02 Phosphatidate (E.coli) in the cytosol. CDP-Diacylglycerol pyrophostatase (Ecoli), no gene assigned.
- CTP + H+ + 0.02 Phosphatidate (E.coli) ⇌ Diphosphate + 0.02 CDPdiacylglycerol (E coli) in the cytosol. CDP-Diacylglycerol synthetase (Ecoli), encoded by WP_013640882.1.
- 3-Oxododecanoyl-CoA + H+ + Nicotinamide adenine dinucleotide - reduced ⇌ (S)-3-Hydroxydodecanoyl-CoA + Nicotinamide adenine dinucleotide in the cytosol. 3-hydroxyacyl-CoA dehydrogenase (3-oxododecanoyl-CoA) (EC 1.1.1.35), encoded by WP_013639121.1 or WP_013639221.1 or WP_013641019.1.
- (S)-3-Hydroxydodecanoyl-CoA + Nicotinamide adenine dinucleotide → 3-Oxododecanoyl-CoA + H+ + Nicotinamide adenine dinucleotide - reduced in the cytosol. 3-hydroxyacyl-CoA dehydrogenase (3-oxododecanoyl-CoA) (EC 1.1.1.35), encoded by WP_013639874.1 or WP_041665223.1.
- 3-Oxooctadecanoyl-CoA + H+ + Nicotinamide adenine dinucleotide - reduced ⇌ (S)-3-Hydroxyoctadecanoyl-CoA + Nicotinamide adenine dinucleotide in the cytosol. 3-hydroxyacyl-CoA dehydrogenase (3-oxooctadecanoyl-CoA), peroxisomal (EC 1.1.1.35), encoded by WP_013639221.1 or WP_013641019.1.
- (S)-3-Hydroxyoctadecanoyl-CoA + Nicotinamide adenine dinucleotide → 3-Oxooctadecanoyl-CoA + H+ + Nicotinamide adenine dinucleotide - reduced in the cytosol. 3-hydroxyacyl-CoA dehydrogenase (3-oxooctadecanoyl-CoA) (EC 1.1.1.35), encoded by WP_041665223.1.